# Protein processing in endoplasmic reticulum - Vescimonas fastidiosa
KEGG pathway vfa04141
Organism: Vescimonas fastidiosa (Prokaryotes > Bacteria > Clostridia > Vescimonas)
The steps and any description are KEGG's general ones. This genome's genes are matched to them by orthology.
Class: Genetic Information Processing > Folding, sorting and degradation

Genes
- htpG (MM35RIKEN_21320): chaperone protein HtpG [K04079]
- MM35RIKEN_01140: molecular chaperone Hsp20 [K13993]
